# Cohnella abietis HS21

Carbohydrate-active enzymes of this genome, by CAZy family (locus or protein name [GenBank protein]).
Taxonomy ID: 2507935
Lineage: cellular organisms; Bacteria; Bacillati; Bacillota; Bacilli; Caryophanales; Paenibacillaceae; Cohnella
Glycoside Hydrolases (GH) in 139 proteins; GlycosylTransferases (GT) in 78 proteins; Polysaccharide Lyases (PL) in 1 proteins; Carbohydrate Esterases (CE) in 20 proteins; Carbohydrate-Binding Modules (CBM) in 49 proteins

GH2 (8): KCTCHS21_13640 (Lacz_1) [BBI31965.1]; KCTCHS21_24250 (Lacz_3) [BBI33026.1]; KCTCHS21_21230 [BBI32724.1]; KCTCHS21_13440 [BBI31945.1]; KCTCHS21_51290 [BBI35730.1]; KCTCHS21_23400 (Lacz_2) [BBI32941.1]; KCTCHS21_59700 [BBI36571.1]; KCTCHS21_53150 (Lacz_4) [BBI35916.1]
GH3 (9): KCTCHS21_42450 [BBI34846.1]; KCTCHS21_18110 [BBI32412.1]; KCTCHS21_10950 [BBI31696.1]; KCTCHS21_41960 [BBI34797.1]; KCTCHS21_21950 [BBI32796.1]; KCTCHS21_40390 [BBI34640.1]; KCTCHS21_59140 [BBI36515.1]; KCTCHS21_52170 (BglX) [BBI35818.1]; KCTCHS21_59120 [BBI36513.1]
GH4 (7): KCTCHS21_07850 (LicH) [BBI31386.1]; KCTCHS21_05810 [BBI31182.1]; KCTCHS21_50200 [BBI35621.1]; KCTCHS21_10450 (MelA) [BBI31646.1]; KCTCHS21_08150 [BBI31416.1]; KCTCHS21_52410 [BBI35842.1]; KCTCHS21_57000 (CelF) [BBI36301.1]
GH5 (3): KCTCHS21_48100 [BBI35411.1]; KCTCHS21_13840 [BBI31985.1]; KCTCHS21_50130 [BBI35614.1]
GH8 (1): KCTCHS21_57050 [BBI36306.1]
GH9+CBM35+CBM35 (1): KCTCHS21_20790 [BBI32680.1]
GH13 (3): KCTCHS21_05600 (Mall_1) [BBI31161.1]; KCTCHS21_33360 (Mall_2) [BBI33937.1]; KCTCHS21_05590 [BBI31160.1]
GH15 (1): KCTCHS21_24350 [BBI33036.1]
GH16 (1): KCTCHS21_60060 [BBI36607.1]
GH18 (5): KCTCHS21_16480 [BBI32249.1]; KCTCHS21_31660 [BBI33767.1]; KCTCHS21_43950 [BBI34996.1]; KCTCHS21_25320 [BBI33133.1]; KCTCHS21_46440 [BBI35245.1]
GH20 (3): KCTCHS21_34920 [BBI34093.1]; KCTCHS21_59250 [BBI36526.1]; KCTCHS21_57480 [BBI36349.1]
GH23 (2): KCTCHS21_43180 [BBI34919.1]; KCTCHS21_41070 [BBI34708.1]
GH27 (2): KCTCHS21_20570 (fragment) [BBI32658.1]; KCTCHS21_20580 (fragment) [BBI32659.1]
GH29 (1): KCTCHS21_49230 [BBI35524.1]
GH30 (2): KCTCHS21_49340 [BBI35535.1]; KCTCHS21_52160 (SrfJ) [BBI35817.1]
GH31 (2): KCTCHS21_07320 [BBI31333.1]; KCTCHS21_06180 [BBI31219.1]
GH31+CBM35 (1): KCTCHS21_11340 [BBI31735.1]
GH31+CBM35+CBM35+CBM61 (1): KCTCHS21_11350 [BBI31736.1]
GH35 (3): KCTCHS21_27810 [BBI33382.1]; KCTCHS21_05660 [BBI31167.1]; KCTCHS21_61110 (BgA) [BBI36712.1]
GH36 (8): KCTCHS21_24260 [BBI33027.1]; KCTCHS21_21380 [BBI32739.1]; KCTCHS21_09410 [BBI31542.1]; KCTCHS21_20820 (GalA) [BBI32683.1]; KCTCHS21_09060 [BBI31507.1]; KCTCHS21_21640 [BBI32765.1]; KCTCHS21_48890 [BBI35490.1]; KCTCHS21_09810 [BBI31582.1]
GH38 (9): KCTCHS21_07050 [BBI31306.1]; KCTCHS21_45950 [BBI35196.1]; KCTCHS21_21580 (YpdB) [BBI32759.1]; KCTCHS21_10830 [BBI31684.1]; KCTCHS21_09630 [BBI31564.1]; KCTCHS21_47930 [BBI35394.1]; KCTCHS21_23430 [BBI32944.1]; KCTCHS21_09890 [BBI31590.1]; KCTCHS21_13200 [BBI31921.1]
GH42 (1): KCTCHS21_22330 [BBI32834.1]
GH43 (4): KCTCHS21_28920 (XsA) [BBI33493.1]; KCTCHS21_02350 (fragment) [BBI30836.1]; KCTCHS21_07150 [BBI31316.1]; KCTCHS21_09720 [BBI31573.1]
GH43+CBM91 (1): KCTCHS21_21130 (XynD) [BBI32714.1]
GH50 (1): KCTCHS21_13500 [BBI31951.1]
GH65 (2): KCTCHS21_49960 [BBI35597.1]; KCTCHS21_43010 [BBI34902.1]
GH73 (1): KCTCHS21_36070 [BBI34208.1]
GH78 (8): KCTCHS21_42550 [BBI34856.1]; KCTCHS21_48870 [BBI35488.1]; KCTCHS21_10790 (Rama_1) [BBI31680.1]; KCTCHS21_13750 [BBI31976.1]; KCTCHS21_45910 [BBI35192.1]; KCTCHS21_34990 [BBI34100.1]; KCTCHS21_33570 (Rama_2) [BBI33958.1]; KCTCHS21_59150 [BBI36516.1]
GH89 (1): KCTCHS21_61100 [BBI36711.1]
GH92 (1): KCTCHS21_13450 [BBI31946.1]
GH95 (4): KCTCHS21_22250 [BBI32826.1]; KCTCHS21_20590 [BBI32660.1]; KCTCHS21_11060 [BBI31707.1]; KCTCHS21_20510 [BBI32652.1]
GH106 (1): KCTCHS21_41990 [BBI34800.1]
GH109 (4): KCTCHS21_48810 [BBI35482.1]; KCTCHS21_29020 (Naga_1) (fragment) [BBI33503.1]; KCTCHS21_52960 [BBI35897.1]; KCTCHS21_59330 (Naga_2) [BBI36534.1]
GH110 (1): KCTCHS21_09070 (GlaB) [BBI31508.1]
GH123 (2): KCTCHS21_27830 [BBI33384.1]; β-N-acetylgalactosaminidase (NgaCa; KCTCHS21_21730) [BBI32774.1]
GH123+CBM32+CBMnc+CBMnc+CBMnc+CBMnc+CBMnc+CBMnc (1): KCTCHS21_57430 [BBI36344.1]
GH125 (2): KCTCHS21_06570 [BBI31258.1]; KCTCHS21_23390 [BBI32940.1]
GH127 (2): KCTCHS21_13530 [BBI31954.1]; KCTCHS21_13670 [BBI31968.1]
GH130 (2): KCTCHS21_31600 [BBI33761.1]; KCTCHS21_13650 [BBI31966.1]
GH140+CBM32+CBM32+CBM32 (1): KCTCHS21_58970 [BBI36498.1]
GH151 (2): KCTCHS21_52870 [BBI35888.1]; KCTCHS21_59380 [BBI36539.1]
GH167 (3): KCTCHS21_09880 [BBI31589.1]; KCTCHS21_09710 [BBI31572.1]; KCTCHS21_13190 [BBI31920.1]
GH176 (1): KCTCHS21_51840 [BBI35785.1]
GH179 (1): KCTCHS21_59870 [BBI36588.1]
GH185 (2): KCTCHS21_22760 [BBI32877.1]; KCTCHS21_32950 [BBI33896.1]
GHnc (5): KCTCHS21_05670 [BBI31168.1]; KCTCHS21_48910 [BBI35492.1]; KCTCHS21_22360 [BBI32837.1]; KCTCHS21_01850 [BBI30786.1]; KCTCHS21_52880 [BBI35889.1]
GHnc+CBM22 (1): KCTCHS21_21360 [BBI32737.1]
GT2 (33): KCTCHS21_21010 [BBI32702.1]; KCTCHS21_01040 [BBI30705.1]; KCTCHS21_44250 (fragment) [BBI35026.1]; KCTCHS21_21070 [BBI32708.1]; KCTCHS21_30270 [BBI33628.1]; KCTCHS21_44030 [BBI35004.1]; KCTCHS21_44200 [BBI35021.1]; KCTCHS21_34360 [BBI34037.1]; KCTCHS21_44040 (fragment) [BBI35005.1]; KCTCHS21_39100 [BBI34511.1]; KCTCHS21_20980 [BBI32699.1]; KCTCHS21_44230 (fragment) [BBI35024.1]; KCTCHS21_15310 [BBI32132.1]; KCTCHS21_39120 [BBI34513.1]; KCTCHS21_44010 [BBI35002.1]; KCTCHS21_20970 [BBI32698.1]; KCTCHS21_21060 [BBI32707.1]; KCTCHS21_33870 [BBI33988.1]; KCTCHS21_07390 [BBI31340.1]; KCTCHS21_30340 [BBI33635.1]; KCTCHS21_12020 [BBI31803.1]; KCTCHS21_07140 [BBI31315.1]; KCTCHS21_25300 [BBI33131.1]; KCTCHS21_39130 [BBI34514.1]; KCTCHS21_46940 (YkcC) [BBI35295.1]; KCTCHS21_55370 [BBI36138.1]; KCTCHS21_55350 [BBI36136.1]; KCTCHS21_55410 [BBI36142.1]; KCTCHS21_55710 (PslC) [BBI36172.1]; KCTCHS21_55750 [BBI36176.1]; KCTCHS21_55340 [BBI36135.1]; KCTCHS21_55730 [BBI36174.1]; KCTCHS21_55360 [BBI36137.1]
GT4 (23): KCTCHS21_14960 [BBI32097.1]; KCTCHS21_20240 [BBI32625.1]; KCTCHS21_18180 (YtcC) [BBI32419.1]; KCTCHS21_12040 [BBI31805.1]; KCTCHS21_11920 [BBI31793.1]; KCTCHS21_11700 [BBI31771.1]; KCTCHS21_12030 [BBI31804.1]; KCTCHS21_44090 [BBI35010.1]; KCTCHS21_50780 [BBI35679.1]; KCTCHS21_44020 [BBI35003.1]; KCTCHS21_14910 (EpsF) [BBI32092.1]; KCTCHS21_11830 (Csp2G) [BBI31784.1]; KCTCHS21_26320 [BBI33233.1]; KCTCHS21_47110 [BBI35312.1]; KCTCHS21_44290 (CotsA) [BBI35030.1]; KCTCHS21_11680 [BBI31769.1]; KCTCHS21_14940 [BBI32095.1]; KCTCHS21_50770 [BBI35678.1]; KCTCHS21_54770 [BBI36078.1]; KCTCHS21_55760 [BBI36177.1]; KCTCHS21_54730 (fragment) [BBI36074.1]; KCTCHS21_55740 [BBI36175.1]; KCTCHS21_55840 [BBI36185.1]
GT4+GT4 (1): KCTCHS21_54820 [BBI36083.1]
GT5 (1): KCTCHS21_24340 (GlgA) [BBI33035.1]
GT26 (1): KCTCHS21_55910 [BBI36192.1]
GT28 (4): KCTCHS21_08770 (UgtP) [BBI31478.1]; KCTCHS21_40720 (Murg1) [BBI34673.1]; KCTCHS21_00130 [BBI30614.1]; KCTCHS21_11450 [BBI31746.1]
GT39 (1): KCTCHS21_46950 [BBI35296.1]
GT51 (3): KCTCHS21_39610 [BBI34562.1]; KCTCHS21_30430 (PbpF) [BBI33644.1]; KCTCHS21_04670 [BBI31068.1]
GT108 (1): KCTCHS21_50910 [BBI35692.1]
GT119 (5): KCTCHS21_40730 (SpovE) [BBI34674.1]; KCTCHS21_39500 [BBI34551.1]; KCTCHS21_26880 [BBI33289.1]; KCTCHS21_19360 (MrdB) [BBI32537.1]; KCTCHS21_35720 [BBI34173.1]
GTnc (4): KCTCHS21_12090 (fragment) [BBI31810.1]; KCTCHS21_11800 (RkpO) [BBI31781.1]; KCTCHS21_12070 [BBI31808.1]; KCTCHS21_54740 [BBI36075.1]
PL9 (1): KCTCHS21_08200 (YwoF) [BBI31421.1]
CE4 (13): KCTCHS21_37840 [BBI34385.1]; KCTCHS21_25660 [BBI33167.1]; KCTCHS21_25280 [BBI33129.1]; KCTCHS21_34620 (YheN) [BBI34063.1]; KCTCHS21_35430 [BBI34144.1]; KCTCHS21_13940 [BBI31995.1]; KCTCHS21_42100 [BBI34811.1]; KCTCHS21_44680 [BBI35069.1]; KCTCHS21_52800 [BBI35881.1]; KCTCHS21_52760 (PdaB) [BBI35877.1]; KCTCHS21_57920 [BBI36393.1]; KCTCHS21_52780 [BBI35879.1]; KCTCHS21_53930 (Cda1) [BBI35994.1]
CE7 (2): KCTCHS21_15190 (CaH) [BBI32120.1]; KCTCHS21_52180 (Axe1) [BBI35819.1]
CE9 (2): KCTCHS21_47430 [BBI35344.1]; KCTCHS21_57500 [BBI36351.1]
CE14 (2): KCTCHS21_13070 [BBI31908.1]; KCTCHS21_26310 (YpjG) [BBI33232.1]
CE20 (1): KCTCHS21_21660 [BBI32767.1]
CBM6 (3): KCTCHS21_03320 [BBI30933.1]; KCTCHS21_10940 [BBI31695.1]; KCTCHS21_10850 [BBI31686.1]
CBM6+CBM6+GH195 (1): KCTCHS21_10840 [BBI31685.1]
CBM9 (1): KCTCHS21_29320 [BBI33533.1]
CBM13+CBM13 (1): KCTCHS21_48900 (fragment) [BBI35491.1]
CBM16 (1): KCTCHS21_21740 [BBI32775.1]
CBM16+CBM16+GH39 (1): KCTCHS21_09480 [BBI31549.1]
CBM22 (2): KCTCHS21_21390 [BBI32740.1]; KCTCHS21_32920 [BBI33893.1]
CBM22+GH136 (1): KCTCHS21_13540 [BBI31955.1]
CBM32 (1): KCTCHS21_42910 [BBI34892.1]
CBM32+CBM32+GH141 (1): KCTCHS21_59210 [BBI36522.1]
CBM32+CBM35+CBM32+GH87 (2): KCTCHS21_03210 [BBI30922.1]; KCTCHS21_34590 [BBI34060.1]
CBM32+GH140+CBM32+CBM32 (1): KCTCHS21_33560 (fragment) [BBI33957.1]
CBM35+CBM35 (1): KCTCHS21_60510 [BBI36652.1]
CBM38 (1): KCTCHS21_05800 [BBI31181.1]
CBM48+GH13 (1): KCTCHS21_24310 [BBI33032.1]
CBM50 (5): KCTCHS21_14470 [BBI32048.1]; KCTCHS21_44670 [BBI35068.1]; KCTCHS21_08550 [BBI31456.1]; KCTCHS21_58010 [BBI36402.1]; KCTCHS21_61680 [BBI36769.1]
CBM50+CBM50 (1): KCTCHS21_19490 [BBI32550.1]
CBM54 (6): KCTCHS21_07820 [BBI31383.1]; KCTCHS21_05580 [BBI31159.1]; KCTCHS21_17180 [BBI32319.1]; KCTCHS21_07200 [BBI31321.1]; KCTCHS21_06580 [BBI31259.1]; KCTCHS21_61340 [BBI36735.1]
CBM54+GH163 (1): KCTCHS21_22770 [BBI32878.1]
CBM67+GH78 (2): KCTCHS21_09780 [BBI31579.1]; KCTCHS21_09510 [BBI31552.1]
CBM92 (2): KCTCHS21_10900 [BBI31691.1]; KCTCHS21_09240 [BBI31525.1]
CBM96 (1): KCTCHS21_53210 [BBI35922.1]
CBMnc+GT39 (1): KCTCHS21_34600 [BBI34061.1]